L-alanine degradation via transaminase pathway in Carpinus fangiana

Class: Amino-acid degradation. Proteins placed by automatic annotation (unreviewed entries).

Sub-pathway: pyruvate from L-alanine
Step 1 of 1: glycine transaminase (EC 2.6.1.4); alanine--glyoxylate transaminase (EC 2.6.1.44). Genes: FH972_023399 (A0A5N6KV32), FH972_009201 (A0A5N6R4J1)
  glycine + 2-oxoglutarate = glyoxylate + L-glutamate [RHEA:14089]
  glyoxylate + L-alanine = glycine + pyruvate [RHEA:24248]

Not placed at a step:
Other members. Genes: FH972_003462 (A0A5N6QLD8)
